# prostanoid biosynthetic pathway

Organism: Chinchilla lanigera
Source: Rat Genome Database Pathway Ontology annotations
Evidence codes: ISO sequence orthology

Those metabolic reactions involved in the synthesis of prostanoids, a class of eicosanoids that includes several families and which has important roles in the immune and vascular systems.

Genes annotated directly (2):
- Ptgs1 (prostaglandin-endoperoxide synthase 1): ISO PMID:22679221
- Ptgs2 (prostaglandin-endoperoxide synthase 2): ISO PMID:22679221

Further genes annotated to more specific terms (9):
Tbxas1, Ptges2, Prxl2b, Ptgis, Akr1a1, Ptges, Ptges3, Cbr1, Ptgds

Identifier: PW:0001243
Parent terms: is a eicosanoid biosynthetic pathway; is a prostanoid metabolic pathway
Child terms with annotated genes: prostaglandin biosynthetic pathway (7); thromboxane biosynthetic pathway (1); prostacyclin biosynthetic pathway (1)
